One subsystem of EMBL GEMs Hamadaea tsunoensis DSM 44101, a genome-scale metabolic model of Hamadaea tsunoensis DSM 44101: 17 reactions and 2 genes.
The model file names no subsystems; reactions are grouped by the subsystem or pathway that their identifiers have in BiGG, VMH, KEGG or MetaCyc, so a group may be only a fragment of its pathway.

1. 3,4DHBZt2
   3,4-Dihydroxybenzoate [extracellular space] <=> 3,4-Dihydroxybenzoate [periplasm]

2. 3-methylbutanoic acid transport via diffusion (extracellular to periplasm)
   3-Methylbutanoic acid [extracellular space] <=> 3-Methylbutanoic acid [periplasm]
   Genes: WP_051367469.1

3. 4-hydroxybenzaldehyde transport via diffusion (extracellular to periplasm)
   4-Hydroxybenzaldehyde [extracellular space] <=> 4-Hydroxybenzaldehyde [periplasm]
   Genes: WP_051367469.1

4. N-acetylneuraminate transport via diffusion (extracellular to periplasm)
   N-Acetylneuraminate [extracellular space] <=> N-Acetylneuraminate [periplasm]

5. Adenosine transport via diffusion (extracellular to periplasm)
   Adenosine [extracellular space] <=> Adenosine [periplasm]

6. Arsenate transporter (extracellular to periplasm)
   Arsenate [extracellular space] <=> Arsenate [periplasm]
   Genes: WP_051367469.1

7. Benzyl alcohol transport via diffusion (extraorganism to periplasm)
   Benzyl alcohol [periplasm] <=> Benzyl alcohol [extracellular space]
   Genes: WP_051367469.1

8. Deoxyadenosine transport via diffusion (extracellular to periplasm)
   Deoxyadenosine [extracellular space] <=> Deoxyadenosine [periplasm]

9. Deoxycytidine transport via diffusion (extracellular to periplasm)
   Deoxycytidine [extracellular space] <=> Deoxycytidine [periplasm]

10. Guanine transport via diffusion (extracellular to periplasm)
   Guanine [extracellular space] <=> Guanine [periplasm]
   Genes: WP_051367469.1

11. 4-hydroxyphenylacetate transport via diffusion (extracellular to periplasm)
   4-Hydroxyphenylacetate [extracellular space] <=> 4-Hydroxyphenylacetate [periplasm]
   Genes: WP_027344766.1

12. Isobutyrate transport via diffusion (extracellular to periplasm)
   Isobutyrate [extracellular space] <=> Isobutyrate [periplasm]
   Genes: WP_051367469.1

13. Inosine transport via diffusion (extracellular to periplasm)
   Inosine [extracellular space] <=> Inosine [periplasm]

14. Protoheme transport irreversible out via diffusion (periplasm to extracellular)
   Protoheme [periplasm] => Protoheme [extracellular space]

15. Toluene  outer membrane porin transport
   Toluene [extracellular space] <=> Toluene [periplasm]
   Genes: WP_051367469.1

16. Vanillin transport via diffusion  extracellular to periplasm
   Vanillin [extracellular space] <=> Vanillin [periplasm]

17. Vanillate transport via diffusion  extracellular to periplasm
   Vanillate [extracellular space] <=> Vanillate [periplasm]

Subsystem: Transport, Outer Membrane